Target: Csmd2
Organism: Rattus norvegicus (translated from human by orthology)
Evidence: text mining, prediction, high-throughput screens or automatic expansion of pathway diagrams; not curated as such by hand
Identifier: A0A0G2K6F2

Text-mined or predicted regulation:
- Transcription factors without a cited paper, each regulates transcription of Csmd2: A0A0G2JSI8, A6HB98, Arnt, Ascl1, B0BMU5, Clock, Pax8, Znf143, Znf750 [ReMap, DoRothEA confidence D]; A0A8I5ZMQ8, Prdm14 [PAZAR, ReMap, DoRothEA confidence B]; A6IHU9, Egr1, Esr1, Fos, Foxa1, Tfap2c [PAZAR, DoRothEA confidence D]; Hnf4a [HOCOMOCO, JASPAR, PAZAR, DoRothEA confidence C]; Znf24 [JASPAR, ReMap, DoRothEA confidence C]